MapMan bin: Protein modification (part 1 of 2)
Species: Brassica napus
Database: MapMan bin assignment (PLAZA 5.0)
Identifier: 18
Child terms with annotated genes: Protein modification > glycosylation (235); Protein modification > methylation (10); Protein modification > targeting peptide maturation (135); Protein modification > cysteine disulfide formation (59); Protein modification > protein folding (142); Protein modification > acetylation (36); Protein modification > lipidation (83); Protein modification > phosphorylation (3298); Protein modification > ADP-ribosylation (16); Protein modification > tyrosine sulfation (4); Protein modification > S-nitrosylation (15); Protein modification > S-glutathionylation (113); Protein modification > hydroxylation (43)

Protein modification > glycosylation (235):
A03p52670, BNapus_Darmor_BZH_scaffold_114p00200, A05p30320, C09p50850, C03p62610, A03p42070, A10p12600, A05p06810, C08p22540, A03p14020, C03p07070, A01p30670, A06p16570, C04p45110, C02p06200, A02p39820, C08p32520, C03p12380, A01p30690, A07p13550, C03p45000, C06p04480, A06p15520, C05p61900, A10p00090,
C02p07410, C05p23670, A09p50150, A09p40510, C06p11940, C08p14950, C04p35340, C07p25140, C06p32840, A06p44160, C06p06710, C01p15100, A06p12800, C03p01030, C02p49880, C01p15000, A02p32280, C03p90190, A10p15510, A03p26820, C05p19140, C08p19430, C05p00060, A02p11130, A05p06240,
C09p09530, C07p22960, A03p13510, C03p57250, A05p37790, A07p04500, C02p03220, A04p27010, C09p50910, A02p07530, BNapus_Darmor_BZH_scaffold_78p00780, A01p06180, C01p06810, C04p13130, C02p13100, C09p74160, C07p19970, A05p04800, C02p18450, A09p09850, A07p32900, A08p15230, A01p26580, A08p27750, A08p33240,
C05p17760, A02p26010, C04p27760, A07p38160, A09p08420, A05p00200, C04p55250, C06p50590, C06p39120, C04p37050, A03p00780, C03p83480, C04p12510, C03p26250, A04p04690, A09p32390, A03p66870, C06p02550, A08p03730, A08p31230, C06p38670, A04p03820, C09p11660, A07p40460, A03p09580,
A03p06880, A04p28280, A08p09310, C09p50840, C01p14840, A04p11420, C01p12010, A04p19640, A01p12410, C03p57260, A09p11030, A07p13350, C05p09870, C05p05580, C03p07880, C01p39060, C03p16460, C09p47860, C02p59680, C08p38710, A03p00710, C03p92790, A03p45890, C02p13090, C09p63600,
C04p17380, C08p05430, A06p19770, C07p32340, C03p64180, A02p19260, A07p32530, C03p00940, C01p33820, A07p29220, A06p29290, A05p27560, A07p44000, C08p14530, C04p65640, A10p13680, C05p42660, A09p67370, A05p10120, A02p01990, C03p51490, C05p61880, C01p25870, A08p02650, A07p17280,
C09p06890, A06p08310, C09p56490, C05p45870, A04p06990, A02p07540, C03p32140, A05p25120, A03p44610, C06p33110, A10p24770, A07p42020, A05p13030, A07p13130, C05p14870, C08p51680, A08p05190, A01p20570, C04p02750, A09p07500, C03p15800, A10p29360, A01p10190, A05p02310, C09p46160,
C04p07190, C01p52590, A02p02790, C07p51100, C05p31610, BNapus_Darmor_BZH_scaffold_38p02210, C07p19620, A07p12040, C06p48830, A10p06090, C07p17980, C06p52680, C04p64420, C04p60710, C08p44420, C03p11150, BNapus_Darmor_BZH_scaffold_109p00180, C03p92170, A06p02390, A08p13600, C04p07990, A01p12510, C03p55440, C08p03870, A03p06020,
C09p69720, A01p40930, C02p41500, A06p30450, A06p03720, C05p56410, C09p13040, BNapus_Darmor_BZH_scaffold_149p00110, C07p49550, A03p00670, A03p45880, A10p10850, C06p46090, A09p69370, A03p51120, A09p55710, A10p15500, C09p43190, A07p15610, A10p20030, C03p72110, A03p37150, A08p29820, C07p07190, BNapus_Darmor_BZH_scaffold_146p00070,
A06p12560, A05p42310, C08p17610, C05p15120, C04p00120, A09p60830, C04p05630, A09p06240, A08p33440, A10p33250

Protein modification > methylation (10):
- A09p54070
- C01p26130
- C03p04250
- A02p10350
- A03p03770
- C09p44710
- C02p17080
- C08p36960
- C01p11340
- A01p20660

Protein modification > targeting peptide maturation (135):
- A01p00960
- A01p04880
- A01p08540
- A01p12010
- A01p35360
- A01p38360
- A02p33230
- A02p38630
- A03p02430
- A03p04100
- A03p04860
- A03p09570
- A03p16120
- A03p17030
- A03p17600
- A03p22400
- A03p34050
- A03p41100
- A03p50680
- A03p61960
- A04p06810
- A04p23190
- A04p30180
- A05p03560
- A05p06460
- A05p13230
- A05p15530
- A05p16500
- A05p18870
- A05p19200
- A05p33030
- A05p33710
- A05p39860
- A05p42350
- A05p43830
- A05p44910
- A06p02140
- A06p03570
- A06p05640
- A06p17110
- A06p26380
- A06p37490
- A06p43280
- A07p07680
- A07p21300
- A08p02120
- A08p02470
- A08p34690
- A08p36280
- A09p13830
- A09p15350
- A09p19660
- A09p22330
- A09p24090
- A09p50530
- A09p57580
- A09p66730
- A10p00360
- A10p03670
- A10p04320
- A10p04420
- A10p05430
- A10p26620
- A10p27930
- A10p31280
- BNapus_Darmor_BZH_scaffold_113p00140
- BNapus_Darmor_BZH_scaffold_162p00150
- BNapus_Darmor_BZH_scaffold_167p00220
- BNapus_Darmor_BZH_scaffold_64p00080
- BNapus_Darmor_BZH_scaffold_78p00130
- BNapus_Darmor_BZH_scaffold_97p00030
- C01p05280
- C01p09970
- C01p14260
- C01p44870
- C01p48690
- C02p51130
- C02p58110
- C02p64030
- C03p02760
- C03p04560
- C03p05590
- C03p11140
- C03p18990
- C03p20710
- C03p26520
- C03p41440
- C03p50190
- C03p90360
- C03p90700
- C03p90720
- C04p04130
- C04p07540
- C04p17170
- C04p20920
- C04p40260
- C04p40360
- C04p59340
- C04p67700
- C04p70070
- C05p00390
- C05p03380
- C05p05010
- C05p06790
- C05p49810
- C05p50720
- C05p58900
- C05p61960
- C05p63410
- C06p04590
- C06p07210
- C06p08030
- C06p13610
- C06p14170
- C06p15240
- C06p17350
- C07p11570
- C07p15620
- C07p33670
- C07p40840
- C07p49070
- C07p59620
- C08p02240
- C08p12600
- C08p33260
- C08p40770
- C08p50960
- C08p53790
- C09p18620
- C09p25020
- C09p28570
- C09p30980
- C09p65780
- C09p71920
- C09p75490

Protein modification > cysteine disulfide formation (59):
- C05p20760
- A07p41210
- A09p47950
- C02p49290
- A06p34370
- A10p17840
- BNapus_Darmor_BZH_scaffold_38p00030
- C03p89340
- C04p16640
- C06p49630
- A05p07240
- A06p11040
- A06p01940
- A07p38400
- C02p11570
- C08p45220
- C05p13170
- C04p08700
- C06p46490
- A02p31850
- A10p03460
- C04p39530
- A07p14930
- C03p90530
- A05p30420
- C08p21100
- C03p80880
- C02p33780
- A02p20150
- A06p17850
- A08p02250
- A03p25980
- C07p44160
- C03p30980
- C03p21560
- C04p00410
- C05p37040
- C06p07480
- C05p05980
- A02p21340
- C08p30190
- C02p34630
- A05p00460
- A05p12720
- A08p21710
- A07p42970
- C07p21980
- C09p53370
- C07p31700
- A05p23590
- A08p03510
- A01p02950
- C05p03170
- C06p51610
- A09p61640
- C01p03300
- C06p46440
- A08p28820
- A06p05040

Protein modification > protein folding (142):
A05p07420, A04p29550, C06p21810, A03p44140, C06p13450, A05p38990, C02p56670, C04p49420, C06p33920, A04p32840, C09p13050, C09p45760, C04p38550, C04p70550, C01p43450, A07p02600, C07p39260, C07p39270, A02p01900, C09p47230, A03p35700, A04p00090, C04p12020, A01p05950, A07p05010,
C04p59860, C07p08000, C03p59580, A01p03660, A09p48880, C07p19400, C03p58940, C04p59900, C07p04900, C03p14170, C01p20860, A03p48650, C05p60360, C03p77270, C07p00310, A06p32890, C08p30830, C02p06120, A05p44530, C01p05610, C05p19360, A06p39070, A01p00600, C03p11040, C03p69060,
C03p43370, A09p08640, A04p05770, A03p09460, A08p24040, A02p37570, C04p32200, A03p12070, A05p33890, C03p74270, A03p05820, A10p12490, C08p37000, C03p54550, C04p29880, C08p31390, A09p42090, A04p23490, C04p66830, C04p59870, BNapus_Darmor_BZH_scaffold_38p02550, A05p15510, C04p30860, A03p55920, C03p15460,
C04p59830, A06p39080, A01p16640, A06p21820, C03p06940, A09p39930, A09p60070, C03p72380, A07p29740, A06p33380, A09p48530, A04p15200, C07p46760, A07p21930, A09p21870, C09p28030, C07p63610, C08p27330, C08p31230, C03p82350, C04p20810, C02p63310, C09p75120, A03p44130, A09p54120,
C03p61940, C08p43510, C03p85260, A06p16800, C03p06770, C05p51600, C02p16310, A10p15550, A08p16430, C04p08890, A08p27370, A01p05130, C01p06560, C09p50800, A02p09780, A06p48920, C04p59820, A02p05510, C09p09750, C08p53950, C03p54520, A08p14510, C05p24490, C07p54210, A04p01650,
C01p03930, C04p59890, A09p45140, A01p03580, A05p09680, C01p00740, C03p54500, A01p33860, C03p50660, A09p49060, C01p03870, C09p32710, A04p00740, A01p34060, A09p11040, C05p58020, A06p31020

Protein modification > acetylation (36):
A10p24570, C02p62570, C09p63320, C04p67010, A08p37460, C03p67700, A10p22430, C01p15940, A02p02180, C02p37340, A08p30440, A02p00960, C09p60280, A02p23570, A05p44150, A07p45260, A03p07960, A05p07900, A10p26390, A10p15830, C06p54110, C04p09550, C06p29140, C09p50320, C08p18530,
C02p05180, C09p65530, C04p28250, A04p29730, C03p09170, C05p01750, A07p26660, A10p01770, A06p26710, C02p06430, C02p04990

Protein modification > lipidation (83):
A10p33230, C04p13810, A05p10720, A06p30530, C09p55820, C09p48680, C07p30210, A10p25380, A01p03080, C05p60240, A04p30460, C02p07360, C04p35350, A09p15680, A01p22030, A02p06200, BNapus_Darmor_BZH_scaffold_38p00840, A09p64290, C08p17380, A05p44600, C09p18910, A09p50110, A04p13200, A05p02150, A07p23920,
A10p20490, A05p06840, C08p47900, C08p15000, C04p08110, A02p19730, A04p15750, C01p03430, A08p31410, A06p45570, C04p08280, A10p22150, A01p17360, C09p57110, C04p72520, A09p50910, A09p61040, A03p14040, A05p41030, C08p33660, A10p14340, A02p02750, C05p60190, A05p41070, C09p15950,
C08p44630, C04p67330, A05p41020, C02p10690, C02p32350, C02p48000, A03p63650, A09p65770, C07p61220, A05p06950, C08p32480, C09p12420, C08p43090, C05p06830, A06p05660, C03p11570, A03p10020, C01p27420, C07p01310, C09p75190, C09p59940, C04p46950, C09p74140, A09p10450, C06p25150,
BNapus_Darmor_BZH_scaffold_38p01640, C01p21840, A08p33180, C03p62500, A10p19600, A06p12070, C05p14240, C03p16480

Protein modification > phosphorylation (3298):
A01p00040, A01p00230, A01p00360, A01p00930, A01p01720, A01p01810, A01p02570, A01p03030, A01p03100, A01p03240, A01p03330, A01p03530, A01p03960, A01p04000, A01p04220, A01p04440, A01p04860, A01p05120, A01p05460, A01p05640, A01p05690, A01p06070, A01p06140, A01p06510, A01p06880,
A01p07020, A01p07060, A01p07090, A01p07100, A01p07110, A01p07230, A01p08350, A01p08650, A01p08660, A01p08940, A01p08990, A01p09050, A01p09270, A01p09290, A01p09360, A01p09450, A01p09540, A01p09700, A01p10020, A01p10220, A01p10680, A01p10730, A01p10740, A01p10960, A01p11890,
A01p11970, A01p12210, A01p12330, A01p12700, A01p12710, A01p12720, A01p12960, A01p13300, A01p13480, A01p13950, A01p14150, A01p14180, A01p14200, A01p14410, A01p14420, A01p14430, A01p14560, A01p14950, A01p15080, A01p15360, A01p15780, A01p15850, A01p16060, A01p16410, A01p17320,
A01p17370, A01p17790, A01p17850, A01p17970, A01p18100, A01p18480, A01p18490, A01p20180, A01p20330, A01p22220, A01p22840, A01p23160, A01p23170, A01p23290, A01p23370, A01p23430, A01p23490, A01p23550, A01p24060, A01p24210, A01p24240, A01p24360, A01p25230, A01p25670, A01p26040,
A01p26370, A01p26960, A01p28110, A01p28670, A01p29400, A01p29610, A01p29680, A01p29740, A01p30180, A01p30190, A01p30230, A01p30330, A01p30360, A01p30410, A01p30770, A01p31140, A01p31290, A01p31380, A01p31460, A01p31630, A01p32130, A01p32480, A01p33660, A01p34270, A01p34580,
A01p34700, A01p35010, A01p35400, A01p35640, A01p35710, A01p36360, A01p36540, A01p36550, A01p36850, A01p36930, A01p36960, A01p37250, A01p37470, A01p38210, A01p38660, A01p39000, A01p39090, A01p39340, A01p39890, A01p39910, A01p40450, A01p41260, A01p41690, A01p42110, A02p00420,
A02p00520, A02p00740, A02p01240, A02p01320, A02p01420, A02p01700, A02p02690, A02p03570, A02p03660, A02p03940, A02p04780, A02p04950, A02p05010, A02p05140, A02p05500, A02p05560, A02p06430, A02p06530, A02p06540, A02p07330, A02p07370, A02p07400, A02p07410, A02p07440, A02p07750,
A02p07770, A02p07830, A02p07940, A02p08750, A02p08890, A02p08940, A02p09060, A02p09480, A02p09630, A02p09900, A02p10720, A02p10770, A02p12400, A02p13800, A02p14520, A02p14760, A02p14950, A02p14970, A02p15720, A02p15770, A02p16170, A02p16340, A02p16450, A02p16520, A02p16530,
A02p16600, A02p17280, A02p17340, A02p17930, A02p18020, A02p18070, A02p18160, A02p18210, A02p18750, A02p19160, A02p20650, A02p21050, A02p21200, A02p22430, A02p22720, A02p23010, A02p23030, A02p23090, A02p23290, A02p23920, A02p24340, A02p25070, A02p25290, A02p25370, A02p25390,
A02p25400, A02p26500, A02p26580, A02p26750, A02p27460, A02p27710, A02p27790, A02p28300, A02p28540, A02p28710, A02p28800, A02p29360, A02p29370, A02p30390, A02p30700, A02p30750, A02p30790, A02p31980, A02p32370, A02p32710, A02p33110, A02p34250, A02p34680, A02p35940, A02p36000,
A02p36410, A02p36840, A02p37420, A02p38050, A02p38150, A02p38310, A02p38450, A02p38780, A02p38820, A02p39220, A02p39530, A02p39690, A02p39990, A02p40000, A02p40080, A02p40890, A02p40900, A02p40930, A02p41590, A02p41600, A02p42660, A02p43060, A02p43590, A02p43990, A02p44260,
A02p44310, A03p00020, A03p00030, A03p00050, A03p00250, A03p00260, A03p00370, A03p00620, A03p00890, A03p01030, A03p01350, A03p01890, A03p02240, A03p02940, A03p03410, A03p03650, A03p04010, A03p04370, A03p04630, A03p05220, A03p05240, A03p05420, A03p05840, A03p06480, A03p06710,
A03p06730, A03p06930, A03p07420, A03p07500, A03p07810, A03p08710, A03p08900, A03p08950, A03p08990, A03p09050, A03p09160, A03p09260, A03p09800, A03p10010, A03p11230, A03p11250, A03p11730, A03p11890, A03p11960, A03p12290, A03p12320, A03p12380, A03p12390, A03p12450, A03p12670,
A03p12720, A03p13010, A03p13040, A03p13250, A03p13300, A03p13770, A03p13970, A03p14270, A03p14550, A03p14670, A03p15200, A03p15370, A03p16030, A03p16040, A03p16540, A03p16740, A03p16750, A03p16970, A03p17180, A03p17300, A03p17650, A03p17890, A03p17930, A03p18560, A03p19280,
A03p19380, A03p19520, A03p19600, A03p19760, A03p20080, A03p20190, A03p20410, A03p20820, A03p20890, A03p21350, A03p21460, A03p21740, A03p21890, A03p21900, A03p22080, A03p22200, A03p22330, A03p22540, A03p22610, A03p23000, A03p23090, A03p23510, A03p23660, A03p23670, A03p23830,
A03p24100, A03p24400, A03p24410, A03p24470, A03p24860, A03p25770, A03p26170, A03p26220, A03p26300, A03p27070, A03p27470, A03p27480, A03p27620, A03p27700, A03p28060, A03p28250, A03p28620, A03p28660, A03p29320, A03p29370, A03p29380, A03p30050, A03p30070, A03p30080, A03p30120,
A03p30140, A03p30460, A03p30640, A03p31060, A03p31070, A03p31300, A03p31990, A03p32070, A03p32080, A03p32710, A03p32720, A03p32790, A03p33080, A03p33120, A03p33130, A03p33400, A03p33840, A03p33900, A03p34000, A03p34210, A03p34310, A03p34750, A03p34800, A03p35050, A03p35590,
A03p35800, A03p35960, A03p36110, A03p36680, A03p38250, A03p38340, A03p38360, A03p39220, A03p39570, A03p40180, A03p40210, A03p40810, A03p40850, A03p41040, A03p41310, A03p41510, A03p41630, A03p41770, A03p41790, A03p42080, A03p42100, A03p42210, A03p42760, A03p43870, A03p43910,
A03p44390, A03p44740, A03p44810, A03p45030, A03p45060, A03p45710, A03p46280, A03p47080, A03p47130, A03p47150, A03p47160, A03p47480, A03p47810, A03p48230, A03p48330, A03p48530, A03p49080, A03p49760, A03p50580, A03p50930, A03p50940, A03p51160, A03p51490, A03p51710, A03p51870,
A03p52390, A03p52480, A03p52860, A03p53950, A03p54070, A03p54110, A03p54140, A03p54160, A03p54170, A03p54190, A03p54200, A03p54620, A03p54720, A03p55800, A03p55960, A03p56470, A03p56480, A03p56880, A03p58040, A03p58280, A03p58460, A03p59930, A03p60480, A03p60570, A03p60600,
A03p61030, A03p61330, A03p61700, A03p61980, A03p62440, A03p62490, A03p63620, A03p63700, A03p63710, A03p64060, A03p66820, A03p67000, A03p67070, A03p67310, A03p67330, A04p00100, A04p00130, A04p00140, A04p00660, A04p02030, A04p02040, A04p02090, A04p02200, A04p02370, A04p02550,
A04p03520, A04p04020, A04p04070, A04p04400, A04p04480, A04p04680, A04p04860, A04p05600, A04p05760, A04p05830, A04p06180, A04p06590, A04p07450, A04p07470, A04p07690, A04p07710, A04p08660, A04p08880, A04p09660, A04p09790, A04p10050, A04p10070, A04p10130, A04p10980, A04p11220,
A04p11490, A04p11560, A04p11830, A04p11840, A04p12180, A04p12790, A04p12940, A04p13460, A04p13590, A04p14220, A04p14700, A04p14900, A04p15340, A04p15350, A04p16190, A04p17570, A04p17660, A04p17780, A04p17840, A04p17890, A04p18120, A04p18310, A04p18370, A04p18470, A04p18670,
A04p18690, A04p19220, A04p19370, A04p19470, A04p19480, A04p19590, A04p19740, A04p20330, A04p20460, A04p20470, A04p20500, A04p20700, A04p21620, A04p21960, A04p22730, A04p22740, A04p23100, A04p23450, A04p23700, A04p23720, A04p24220, A04p24460, A04p24580, A04p24590, A04p24980,
A04p25370, A04p25470, A04p25840, A04p25920, A04p26210, A04p26710, A04p26880, A04p27040, A04p27370, A04p28040, A04p29780, A04p29880, A04p29900, A04p29970, A04p29990, A04p30000, A04p30370, A04p31270, A04p31790, A04p31850, A04p31880, A04p31950, A04p32120, A04p32260, A04p32340,
A04p32400, A04p32510, A04p32870, A04p33000, A04p33500, A04p33760, A04p33880, A04p33920, A04p34130, A04p34260, A04p34580, A05p00740, A05p00910, A05p02050, A05p02560, A05p02600, A05p02680, A05p03070, A05p03220, A05p03400, A05p03470, A05p03680, A05p03920, A05p03990, A05p04830,
A05p05000, A05p05370, A05p05510, A05p05880, A05p06030, A05p06250, A05p06320, A05p06380, A05p06560, A05p06780, A05p07560, A05p08260, A05p08770, A05p09510, A05p10070, A05p10450, A05p11010, A05p11470, A05p11500, A05p11920, A05p12000, A05p12480, A05p12670, A05p12800, A05p13240,
A05p14110, A05p14650, A05p14700, A05p14810, A05p14940, A05p15130, A05p15400, A05p15410, A05p16050, A05p16060, A05p16110, A05p16450, A05p16850, A05p17240, A05p17950, A05p18200, A05p18250, A05p18560, A05p18650, A05p18930, A05p19430, A05p19460, A05p20050, A05p21150, A05p21520,
A05p23510, A05p23570, A05p23740, A05p23890, A05p24050, A05p24220, A05p25690, A05p25990, A05p26320, A05p27100, A05p27110, A05p27860, A05p27910, A05p28330, A05p28780, A05p29140, A05p30020, A05p30190, A05p30300, A05p30350, A05p30490, A05p30790, A05p31730, A05p31960, A05p31970,
A05p32090, A05p32310, A05p32360, A05p32370, A05p32490, A05p32830, A05p32980, A05p33100, A05p34110, A05p34210, A05p34250, A05p34640, A05p34650, A05p34720, A05p35020, A05p35060, A05p35720, A05p35730, A05p36150, A05p36460, A05p36810, A05p36880, A05p37980, A05p38510, A05p38630,
A05p39160, A05p39220, A05p39330, A05p39580, A05p39690, A05p40050, A05p40070, A05p40080, A05p40090, A05p40510, A05p41140, A05p41350, A05p41410, A05p41420, A05p41820, A05p41890, A05p41980, A05p42220, A05p42430, A05p42510, A05p42700, A05p42770, A05p42940, A05p43420, A05p43630,
A05p44220, A05p44310, A05p44320, A05p44350, A05p44520, A05p44690, A05p44860, A05p44870, A06p00760, A06p00810, A06p00980, A06p01020, A06p01220, A06p01230, A06p01240, A06p01800, A06p02170, A06p02300, A06p02310, A06p02620, A06p03740, A06p03930, A06p04430, A06p04590, A06p04600,
A06p04680, A06p04740, A06p04810, A06p04880, A06p04990, A06p05610, A06p05820, A06p05840, A06p06160, A06p06550, A06p06670, A06p06870, A06p07080, A06p07140, A06p07440, A06p07630, A06p07700, A06p07710, A06p07950, A06p07960, A06p07980, A06p08010, A06p08960, A06p09000, A06p09170,
A06p09600, A06p10000, A06p10380, A06p10400, A06p10420, A06p12140, A06p12180, A06p12370, A06p12710, A06p13220, A06p13470, A06p13480, A06p13600, A06p13620, A06p14120, A06p14170, A06p14190, A06p14440, A06p14520, A06p15110, A06p15250, A06p16640, A06p17250, A06p17260, A06p17270,
A06p17300, A06p17680, A06p18380, A06p18690, A06p18940, A06p19130, A06p20020, A06p20050, A06p20420, A06p20630, A06p20720, A06p20940, A06p21310, A06p21380, A06p21400, A06p21410, A06p21440, A06p21790, A06p22110, A06p22670, A06p23120, A06p26910, A06p26920, A06p27540, A06p27720,
A06p28030, A06p28180, A06p28950, A06p29040, A06p30270, A06p30310, A06p30490, A06p30550, A06p31730, A06p31760, A06p32090, A06p32350, A06p32380, A06p32430, A06p32580, A06p33510, A06p33700, A06p33930, A06p34100, A06p34540, A06p34620, A06p34790, A06p34870, A06p35180, A06p35270,
A06p35580, A06p35730, A06p35870, A06p36220, A06p36480, A06p36520, A06p36610, A06p36710, A06p36980, A06p37300, A06p37720, A06p37840, A06p37870, A06p38040, A06p38110, A06p38940, A06p39210, A06p40100, A06p40530, A06p40690, A06p41050, A06p41070, A06p41360, A06p41430, A06p41610,
A06p41800, A06p42280, A06p42290, A06p42450, A06p42500, A06p42740, A06p43470, A06p43490, A06p43900, A06p44020, A06p44140, A06p44430, A06p44560, A06p44810, A06p45280, A06p45290, A06p45870, A06p45950, A06p46210, A06p46320, A06p46340, A06p46350, A06p46370, A06p46440, A06p46590,
A06p47000, A06p47870, A06p47940, A06p48100, A06p48520, A06p48580, A06p48690, A06p48890, A07p00280, A07p00410, A07p00600, A07p01350, A07p01770, A07p01820, A07p02260, A07p02500, A07p02880, A07p03040, A07p03310, A07p03520, A07p03560, A07p03660, A07p03900, A07p04310, A07p04650,
A07p05970, A07p06180, A07p06350, A07p06680, A07p07040, A07p07770, A07p08360, A07p08460, A07p08630, A07p08790, A07p09160, A07p10020, A07p10210, A07p10230, A07p10240, A07p10250, A07p10270, A07p10300, A07p10310, A07p10360, A07p11200, A07p12390, A07p12570, A07p12640, A07p14570,
A07p15220, A07p15230, A07p15380, A07p15550, A07p16290, A07p16680, A07p16770, A07p16870, A07p17010, A07p17040, A07p17140, A07p17230, A07p17670, A07p17850, A07p18590, A07p18780, A07p19370, A07p19400, A07p19410, A07p19660, A07p19780, A07p19880, A07p19980, A07p20240, A07p20700,
A07p21040, A07p21260, A07p21730, A07p22340, A07p22520, A07p22710, A07p22740, A07p23250, A07p23480, A07p24040, A07p24160, A07p24250, A07p24280, A07p24490, A07p24620, A07p24770, A07p24830, A07p24850, A07p25040, A07p25340, A07p25810, A07p27010, A07p27030, A07p27040, A07p27060,
A07p27620, A07p27860, A07p28530, A07p28540, A07p29390, A07p29640, A07p29730, A07p29780, A07p29810, A07p29980, A07p30170, A07p30220, A07p30320, A07p30570, A07p30660, A07p31300, A07p31860, A07p32980, A07p33030, A07p33150, A07p33400, A07p33560, A07p33580, A07p33630, A07p33670,
A07p33700, A07p34030, A07p34110, A07p34220, A07p34260, A07p35100, A07p35210, A07p35550, A07p36230, A07p36250, A07p36410, A07p36440, A07p36590, A07p36610, A07p36810, A07p36830, A07p36950, A07p36970, A07p37690, A07p37780, A07p37960, A07p37980, A07p38020, A07p38300, A07p38460,
A07p38740, A07p38870, A07p38900, A07p38910, A07p39390, A07p39530, A07p39550, A07p39670, A07p40140, A07p40170, A07p40420, A07p41180, A07p41350, A07p41530, A07p41980, A07p41990, A07p42820, A07p43040, A07p43500, A07p43580, A07p43790, A07p44100, A07p44120, A07p44590, A07p44640,
A07p44650, A07p44670, A07p44690, A07p45060, A08p00060, A08p00090, A08p00210, A08p00410, A08p00580, A08p00870, A08p01420, A08p01830, A08p02190, A08p02210, A08p02310, A08p02510, A08p02580, A08p03110, A08p03210, A08p03270, A08p03580, A08p03800, A08p04180, A08p04660, A08p04670,
A08p04940, A08p05060, A08p05690, A08p06190, A08p08250, A08p08290, A08p09480, A08p09660, A08p09690, A08p09700, A08p11130, A08p12270, A08p13280, A08p13630, A08p13950, A08p13960, A08p14070, A08p14130, A08p14730, A08p15030, A08p15400, A08p15600, A08p16020, A08p16030, A08p16120,
A08p16130, A08p16270, A08p16820, A08p17280, A08p17620, A08p17830, A08p17880, A08p18230, A08p18280, A08p18290, A08p18470, A08p18760, A08p18980, A08p19770, A08p20000, A08p20110, A08p20670, A08p20910, A08p21360, A08p21710, A08p21820, A08p21980, A08p23580, A08p23820, A08p24190,
A08p24220, A08p24390, A08p24400, A08p24570, A08p24850, A08p24860, A08p24880, A08p24920, A08p25220, A08p25500, A08p27000, A08p27680, A08p28130, A08p28420, A08p28570, A08p28920, A08p29000, A08p29300, A08p29800, A08p30270, A08p30310, A08p30380, A08p30590, A08p30770, A08p30830,
A08p30840, A08p31280, A08p31380, A08p32690, A08p32760, A08p33510, A08p33530, A08p33550, A08p33730, A08p33860, A08p34250, A08p34310, A08p34450, A08p34550, A08p34780, A08p34850, A08p35040, A08p35070, A08p35170, A08p35420, A08p35530, A08p35670, A08p36640, A08p36650, A08p37140,
A08p37310, A08p37490, A09p00030, A09p00350, A09p00360, A09p00560, A09p00580, A09p01190, A09p01880, A09p02060, A09p02730, A09p02750, A09p03110, A09p03560, A09p04120, A09p04260, A09p04700, A09p04830, A09p05000, A09p05080, A09p05520, A09p05690, A09p06520, A09p06630, A09p06860,
A09p07330, A09p07340, A09p07820, A09p08230, A09p08370, A09p08440, A09p09060, A09p09130, A09p09820, A09p10120, A09p10270, A09p10700, A09p11110, A09p11200, A09p11240, A09p11290, A09p11510, A09p11740, A09p11900, A09p12100, A09p12240, A09p12350, A09p12380, A09p12800, A09p12980,
A09p13100, A09p13640, A09p13710, A09p14100, A09p14250, A09p14830, A09p14900, A09p15340, A09p15480, A09p16290, A09p16370, A09p16390, A09p16780, A09p16790, A09p17880, A09p18680, A09p18910, A09p19100, A09p19440, A09p19550, A09p20310, A09p20820, A09p20830, A09p21020, A09p21330,
A09p21460, A09p21800, A09p22080, A09p22240, A09p22820, A09p23390, A09p25040, A09p25050, A09p25060, A09p25840, A09p25880, A09p26140, A09p26260, A09p26270, A09p26290, A09p26300, A09p26550, A09p26690, A09p27630, A09p27640, A09p27670, A09p27830, A09p27910, A09p28010, A09p28500,
A09p28860, A09p28880, A09p30200, A09p31970, A09p32150, A09p32670, A09p32930, A09p33050, A09p33860, A09p35770, A09p35850, A09p36220, A09p36680, A09p36700, A09p36720, A09p36740, A09p37610, A09p39200, A09p39260, A09p39520, A09p39730, A09p40610, A09p40820, A09p41130, A09p41890,
A09p42470, A09p43130, A09p43320, A09p43570, A09p44300, A09p44440, A09p44540, A09p44630, A09p44680, A09p44740, A09p44850, A09p44920, A09p44990, A09p45960, A09p46110, A09p46590, A09p46620, A09p46800, A09p46820, A09p47920, A09p48080, A09p48390, A09p48900, A09p48910, A09p49000,
A09p49120, A09p49320, A09p50070, A09p50390, A09p50710, A09p51060, A09p51180, A09p51220, A09p51320, A09p51510, A09p51620, A09p51700, A09p52050, A09p52070, A09p52110, A09p52530, A09p52570, A09p53210, A09p54030, A09p54290, A09p55050, A09p55250, A09p55460, A09p55520, A09p55540
